Sulfur metabolism in Tepidimicrobium xylanilyticum DSM 23310
Subsystem of EMBL GEMs Tepidimicrobium xylanilyticum DSM 23310, a genome-scale metabolic model of Tepidimicrobium xylanilyticum DSM 23310. It holds 3 reactions.
The model file names no subsystems; reactions are grouped by the subsystem or pathway that their identifiers have in BiGG, VMH, KEGG or MetaCyc, so a group may be only a fragment of its pathway.

- 3 H2O + 3 NADP+ + Methanethiol <-> 4 H+ + Methanesulfonate + 3 NADPH in the cytosol. Metanesulfonate reductase  NADPH2 (EC 1.8.2.2), no gene assigned.
- H2O + 3'-Phosphoadenylyl sulfate -> 2 H+ + Adenosine 3',5'-bisphosphate + Sulfate in the cytosol. PAPSSH (EC 3.6.2.2), no gene assigned.
- 2 Reduced glutathione + Thiosulfate <-> Oxidized glutathione + Hydrogen sulfide + Sulfite in the cytosol. Thiosulfate Reductase (EC 2.8.1.3), no gene assigned.